Pathway: Autophagy - other - Aristolochia californica
KEGG pathway acak04136
Organism: Aristolochia californica (Eukaryotes > Plants > other Core angiosperms > Birthwort family)
The steps and any description are KEGG's general ones. This genome's genes are matched to them by orthology.
Only part of this genome's gene assignments is listed here.
Class: Cellular Processes > Transport and catabolism

## Interactions and regulation (reference wiring, genes placed by orthology)
  Key: -> activation, -| inhibition, => induced expression, =| repressed expression, --- binding, -+- dissociation, ..> indirect effect, -/- lost interaction, ... state change.
  the complex of 137934189 [RAPTOR]/137965599 [RAPTOR] + 137941040 [MLST8] -| the complex of 137959750 [ATG13] + 137951978 [ATG101] (phosphorylation)
  the complex of 137934189 [RAPTOR]/137965599 [RAPTOR] + 137941040 [MLST8] -> 137943903 [IGBP1]
  137943903 [IGBP1] -> 137940136 [PPP2C]
  137940136 [PPP2C] -| the complex of 137959750 [ATG13] + 137951978 [ATG101] (dephosphorylation)
  137959750 [ATG13] --- 137951978 [ATG101]
  137940396 [PIK3C3] -> 1-Phosphatidyl-D-myo-inositol (phosphorylation)
  137962207 [ATG10L] -> 137957096 [ATG12]
  137939176 [ATG16L1] --- 137957096 [ATG12]
  the complex of 137939176 [ATG16L1] + 137957096 [ATG12] -> 137947931 [GABARAP] (indirect effect)
  137960520 [ATG7] -> 137957096 [ATG12]; 137947931 [GABARAP]

## Genes
  137940396: phosphatidylinositol 3-kinase [K00914; EC 2.7.1.137]
  137940136: serine/threonine-protein phosphatase PP2A-2 catalytic subunit [K04382; EC 3.1.3.16]
  137934189: regulatory-associated protein of TOR 1-like isoform X1 [K07204]
  137965599: regulatory-associated protein of TOR 1-like isoform X1 [K07204]
  137941040: target of rapamycin complex subunit LST8 [K08266]
  137959750: autophagy-related protein 13b-like [K08331]
  137944416: phosphoinositide-3-kinase, regulatory subunit 4 [K08333; EC 2.7.11.1]
  137957096: ubiquitin-like protein ATG12 [K08336]
  137960520: ubiquitin-like modifier-activating enzyme ATG7 [K08337]
  137947931: autophagy-related protein 8f-like [K08341]
  137943903: PP2A regulatory subunit TAP46-like [K17606]
  137962207: ubiquitin-like-conjugating enzyme ATG10 [K17888]
  137939176: autophagy-related protein 16-1 [K17890]
  137940290: autophagy-related protein 2 [K17906]
  137962561: autophagy-related protein 9-like [K17907]
  137935026: autophagy-related protein 18 [K17908]
  137951978: autophagy-related protein 101 [K19730]
